Organism: Bos taurus

Receptors in cell-cell communication lists:
1. ADAM22: listed by ConnectomeDB2025; inferred from the human pair; PMID 20220021
2. ADAM23: listed by ConnectomeDB2025; inferred from the human pair; PMID 20220021, 22405860, 38194969

Ligand: LGI3